Organism: Desulfitobacterium hafniense Y51. Proteins placed by automatic annotation (unreviewed entries).

Sub-pathway: phosphatidylglycerol from CDP-diacylglycerol
Step 1 of 2: CDP-diacylglycerol--glycerol-3-phosphate 1-phosphatidyltransferase (EC 2.7.8.5). Genes: DSY1965 (Q24W38)
  a CDP-1,2-diacyl-sn-glycerol + sn-glycerol 3-phosphate = a 1,2-diacyl-sn-glycero-3-phospho-(1'-sn-glycero-3'-phosphate) + CMP + H(+) [RHEA:12593]

Not placed at a step:
Other members. Genes: DSY2617 (Q24U86)

Pathway: phosphatidylglycerol biosynthesis (phospholipid metabolism) in Desulfitobacterium hafniense Y51.
